Protein biosynthesis > ribosome biogenesis > rRNA biosynthesis > RNA endonuclease (FCF1)
Oryza brachyantha, MapMan bin assignment (PLAZA 5.0)

Identifier: 17.1.1.7
Parent bin: Protein biosynthesis > ribosome biogenesis > rRNA biosynthesis

Genes assigned to this bin (1):
- LOC102710987 (rRNA-processing protein FCF1 homolog)
